Glutathione metabolism - Citricoccus muralis
KEGG pathway cmua00480
Organism: Citricoccus muralis (Prokaryotes > Bacteria > Actinomycetota > Citricoccus)
Derived from the reference map by orthology, which does not show that the pathway is active here.
Class: Metabolism > Metabolism of other amino acids

Reactions
  L-Glutamate => gamma-L-Glutamyl-L-cysteine. ATP + L-Glutamate + L-Cysteine <=> ADP + Orthophosphate + gamma-L-Glutamyl-L-cysteine (R00894, EC 6.3.2.2). Catalysed by glutamate---cysteine ligase / carboxylate-amine ligase: P8192_10385.
  5-Oxoproline => L-Glutamate. ATP + 5-Oxoproline + 2 H2O <=> ADP + Orthophosphate + L-Glutamate (R00251, EC 3.5.2.9). Catalysed by 5-oxoprolinase (ATP-hydrolysing) subunit A: P8192_08975.
  Glutathione => Cys-Gly + L-Glutamate. Glutathione + H2O <=> Cys-Gly + L-Glutamate (R00494, EC 3.4.19.13). Catalysed by gamma-glutamyltranspeptidase / glutathione hydrolase: P8192_02360.
  Cys-Gly => Glycine + L-Cysteine. Cys-Gly + H2O <=> L-Cysteine + Glycine (R00899, EC 3.4.11.1, 3.4.11.2). Catalysed by leucyl aminopeptidase: P8192_08610; aminopeptidase N: pepN (P8192_07010), pepN (P8192_07755).
  Glutathione + L-Amino acid => (5-L-Glutamyl)-L-amino acid + Cys-Gly. Glutathione + L-Amino acid <=> Cys-Gly + (5-L-Glutamyl)-L-amino acid (R01262, EC 2.3.2.2). Catalysed by gamma-glutamyltranspeptidase / glutathione hydrolase: P8192_02360.
  R-S-Glutathione => R-S-Cysteinylglycine + L-Glutamate. R-S-Glutathione + H2O <=> R-S-Cysteinylglycine + L-Glutamate (R03916, EC 2.3.2.2). Catalysed by gamma-glutamyltranspeptidase / glutathione hydrolase: P8192_02360.
  R-S-Cysteinylglycine => S-Substituted L-cysteine + Glycine. R-S-Cysteinylglycine + H2O <=> S-Substituted L-cysteine + Glycine (R04951, EC 3.4.11.1, 3.4.11.2). Catalysed by leucyl aminopeptidase: P8192_08610; aminopeptidase N: pepN.
  NADP+ => NADPH. Isocitrate + NADP+ <=> 2-Oxoglutarate + CO2 + NADPH + H+ (R00267, EC 1.1.1.42). Catalysed by isocitrate dehydrogenase: P8192_04165.
  NADP+ => NADPH. 6-Phospho-D-gluconate + NADP+ <=> D-Ribulose 5-phosphate + CO2 + NADPH + H+ (R01528, EC 1.1.1.44). Catalysed by 6-phosphogluconate dehydrogenase: gndA (P8192_06810).
  NADP+ => NADPH. beta-D-Glucose 6-phosphate + NADP+ <=> D-Glucono-1,5-lactone 6-phosphate + NADPH + H+ (R02736, EC 1.1.1.363, 1.1.1.49). Catalysed by glucose-6-phosphate 1-dehydrogenase: zwf (P8192_07625).
